Organism: Citrus clementina
Source: MapMan bin assignment (PLAZA 5.0)

Thymidine kinase (2):
- LOC18051006 (thymidine kinase a)
- LOC18051142 (thymidine kinase a)

Multisubstrate deoxyribonucleoside kinase (1):
LOC18041664

Thymidylate kinase (2):
- LOC18052248 (thymidylate kinase)
- Ciclev10026903m.g

Nucleoside diphosphate kinase (2):
LOC18049149 LOC18049588

MapMan bin: Nucleotide metabolism > deoxynucleotides > salvage pathway
Identifier: 6.3.2
Parent bin: Nucleotide metabolism > deoxynucleotides
Child terms with annotated genes: Nucleotide metabolism > deoxynucleotides > salvage pathway > thymidine kinase (TK1) (2); Nucleotide metabolism > deoxynucleotides > salvage pathway > multisubstrate deoxyribonucleoside kinase (TK2) (1); Nucleotide metabolism > deoxynucleotides > salvage pathway > thymidylate kinase (2); Nucleotide metabolism > deoxynucleotides > salvage pathway > nucleoside diphosphate kinase (2)
